Organism: Aspergillus fischeri NRRL 181. Proteins placed by automatic annotation (unreviewed entries).

Other members. Genes: NFIA_034500 (A1CYR2), NFIA_077760 (A1DEM9)

Pathway: sphingolipid metabolism (lipid metabolism) in Aspergillus fischeri NRRL 181.
